Myo-inositol biosynthesis in Brachionus calyciflorus

Class: Polyol metabolism. Proteins placed by automatic annotation (unreviewed entries).

Sub-pathway: myo-inositol from D-glucose 6-phosphate
Step 1 of 2: inositol-3-phosphate synthase (EC 5.5.1.4). Genes: OXX778_LOCUS2774 (A0A813MZW0)
  D-glucose 6-phosphate = 1D-myo-inositol 3-phosphate [RHEA:10716]
Step 2 of 2: inositol-phosphate phosphatase (EC 3.1.3.25). Genes: OXX778_LOCUS1001 (A0A813M0G4)
  a myo-inositol phosphate + H2O = myo-inositol + phosphate [RHEA:24056]
